Pathway: Monobactam biosynthesis - Francisella cf. novicida Fx1
KEGG pathway fcf00261
Organism: Francisella cf. novicida Fx1 (Prokaryotes > Bacteria > other Gammaproteobacteria > Francisella)
The steps and any description are KEGG's general ones. This genome's genes are matched to them by orthology.
Class: Metabolism > Biosynthesis of other secondary metabolites

Monobactams are beta-lactam antibiotics containing a monocyclic beta-lactam nucleus, which is structurally different from penicillin and cephalosporin core structures with another fused ring. This diagram shows biosynthesis of nocardicin A, a naturally occurring monobactam, via the pentapeptide formed by condensation of L-4-hydroxyphenylglycine (L-pHPG), L-arginine and L-serine. Other naturally occurring monobactams are also shown but the biosynthetic pathway is not yet fully characterized. Sulfazecin and other 3-aminomonobactamic acid derivatives are derived from serine or threonine, and tabtoxinine-beta-lactam is a phytotoxin. Aztreonam, a synthetic monobactam originally isolated as SQ 26,180 from Chromobacterium violaceum, is the first clinically used monobactam.

## Reactions
L-Aspartate => 4-Phospho-L-aspartate. ATP + L-Aspartate <=> ADP + 4-Phospho-L-aspartate (R00480, EC 2.7.2.4). Catalysed by aspartate kinase: FNFX1_1766; bifunctional aspartokinase / homoserine dehydrogenase 1: FNFX1_0512.
Sulfate => Adenylyl sulfate. ATP + Sulfate <=> Diphosphate + Adenylyl sulfate (R00529, EC 2.7.7.4). Catalysed by sulfate adenylyltransferase subunit 1: FNFX1_0958; sulfate adenylyltransferase subunit 2: FNFX1_0962.
Pyruvate + L-Aspartate 4-semialdehyde => (2S,4S)-4-Hydroxy-2,3,4,5-tetrahydrodipicolinate. L-Aspartate 4-semialdehyde + Pyruvate <=> (2S,4S)-4-Hydroxy-2,3,4,5-tetrahydrodipicolinate + H2O (R10147, EC 4.3.3.7). Catalysed by 4-hydroxy-tetrahydrodipicolinate synthase: FNFX1_1764.
(2S,4S)-4-Hydroxy-2,3,4,5-tetrahydrodipicolinate => 2,3,4,5-Tetrahydrodipicolinate. 2,3,4,5-Tetrahydrodipicolinate + NAD+ + H2O <=> (2S,4S)-4-Hydroxy-2,3,4,5-tetrahydrodipicolinate + NADH + H+ (R04198, EC 1.17.1.8). Catalysed by 4-hydroxy-tetrahydrodipicolinate reductase: FNFX1_1765.
(2S,4S)-4-Hydroxy-2,3,4,5-tetrahydrodipicolinate => 2,3,4,5-Tetrahydrodipicolinate. 2,3,4,5-Tetrahydrodipicolinate + NADP+ + H2O <=> (2S,4S)-4-Hydroxy-2,3,4,5-tetrahydrodipicolinate + NADPH + H+ (R04199, EC 1.17.1.8). Catalysed by 4-hydroxy-tetrahydrodipicolinate reductase: FNFX1_1765.

## Other genes on the map
FNFX1_0511: Aspartate-semialdehyde dehydrogenase [K00133; EC 1.2.1.11]
